Organism: Setaria italica
Source: MapMan bin assignment (PLAZA 5.0)

Regulatory protein (1):
Seita.9G149100

MapMan bin: Lipid metabolism > phytosterol biosynthesis > phytosterol homeostasis
Identifier: 5.5.5
Parent bin: Lipid metabolism > phytosterol biosynthesis
Child terms with annotated genes: Lipid metabolism > phytosterol biosynthesis > phytosterol homeostasis > regulatory protein (HISE1) (1)
